Organism: Pantoea cypripedii. Proteins placed by automatic annotation (unreviewed entries).

Sub-pathway: putrescine from agmatine
Step 1 of 1: agmatinase (EC 3.5.3.11). Genes: speB (HA50_15950, A0A1X1EY04)
  agmatine + H2O = urea + putrescine [RHEA:13929]

Pathway: putrescine biosynthesis via agmatine pathway (amine and polyamine biosynthesis) in Pantoea cypripedii.
